Pea15
Organism: Mus musculus (translated from human by orthology)
Identifier: Q62048
Protein name: Astrocytic phosphoprotein PEA-15

Regulation collected from pathway and interaction resources:
Akt1 (RAC-alpha serine/threonine-protein kinase) activates Pea15 [HPRD, HPRD-phos, InnateDB, PhosphoPoint, PhosphoSite, SIGNOR, SPIKE, iPTMnet, phosphoELM; PMID 12808093, 17287340, 18212344, 18452278, 18578522, 18669648, 18767875, 19413330, 19651622, 19664995, 20068231, 20166139, 9721757, 17227770, 17700518, 21285289, 25416196, 30569123, 32047549, 34615962, 16189514]
Camk2g (Calcium/calmodulin-dependent protein kinase type II subunit gamma) acts on Pea15 [HPRD, HPRD-phos, PhosphoPoint, PhosphoSite, SIGNOR, Sparser, iPTMnet, phosphoELM; PMID 12808093, 17287340, 18212344, 18452278, 18578522, 18669648, 18767875, 19413330, 19651622, 19664995, 20068231, 20166139, 9721757, 20032303, 24657708, 27317964]
Mapk1 (Mitogen-activated protein kinase 1) acts on Pea15 [HINT, HPRD, HuRI, InnateDB, IntAct, Lit-BM-17, PhosphoPoint, SPIKE; PMID 11702783, 17255949, 22213050, 23575685, 33961781, 32296183]
Prkca inhibits Pea15 [HPRD, HPRD-phos, PhosphoPoint, PhosphoSite, SIGNOR, iPTMnet, phosphoELM; PMID 17287340, 19651622, 20068231, 9721757, 15917297]
Mapk3 (Mitogen-activated protein kinase 3) acts on Pea15 [HINT, HPRD, HuRI, InnateDB, IntAct, Lit-BM-17, PhosphoPoint; PMID 11702783, 33961781, 21900206, 32296183]
Camk2a (Calcium/calmodulin-dependent protein kinase type II subunit alpha) activates Pea15 [PhosphoPoint, PhosphoSite, SIGNOR, iPTMnet; PMID 12808093, 9721757, 15916534]
Rps6ka3 (Ribosomal protein S6 kinase alpha-3) acts on Pea15 [HINT, HPRD, NetworKIN, PhosphoPoint; PMID 12796492, 22213050, 17570479]
Camk2b acts on Pea15 [PhosphoPoint, PhosphoSite; PMID 12808093, 9721757]
Htra2 (Serine protease HTRA2, mitochondrial) inhibits Pea15 [HPRD, SIGNOR; PMID 15328349]
Myc (Myc proto-oncogene protein) inhibits Pea15 [SPIKE; PMID 17093053]
Prkcb (Protein kinase C beta type) acts on Pea15 [HPRD, NetworKIN, PhosphoSite, phosphoELM; PMID 17570479]
Signalling regulators without a cited paper, each acts on Pea15: Pdk1, Prkcd, Prkce, Prkcg [HPRD, PhosphoSite, phosphoELM]; Prkaa2 [iPTMnet]
Signalling regulators without a cited paper, each activates Pea15: Tp73 [Wang]
Hnf4a (Hepatocyte nuclear factor 4-alpha) represses transcription of Pea15 [ExTRI, GEREDB, NTNU.Curated; PMID 18765665, 20396999]
Ar (Androgen receptor) regulates transcription of Pea15 [HTRIdb; PMID 20610535]
Nr2f2 (COUP transcription factor 2) induces transcription of Pea15 [ExTRI, NTNU.Curated; PMID 18765665]
Runx3 represses transcription of Pea15 [SIGNOR, TRRUST, DoRothEA confidence D; PMID 17956589]
Phosphorylation at Ser104 by Prkca [HPRD, KEA, PhosphoSite, SIGNOR, phosphoELM; PMID 17287340, 19651622, 20068231, 9721757, 15917297]; Prkca [PhosphoSite, SIGNOR; PMID 15917297]; Prkcb [HPRD, KEA, PhosphoSite, phosphoELM; PMID 17570479]; Prkcg [HPRD, PhosphoSite, phosphoELM]; Prkcd [HPRD, PhosphoSite, phosphoELM]; Prkce [HPRD, PhosphoSite, phosphoELM]
Phosphorylation at Ser116 by Camk2g [HPRD, KEA, PhosphoSite, SIGNOR, Sparser, phosphoELM; PMID 12808093, 17287340, 18212344, 18452278, 18578522, 18669648, 18767875, 19413330, 19651622, 19664995, 20068231, 20166139, 9721757, 20032303, 24657708, 27317964]; Akt1 [HPRD, KEA, PhosphoSite, SIGNOR, phosphoELM; PMID 12808093, 17287340, 18212344, 18452278, 18578522, 18669648, 18767875, 19413330, 19651622, 19664995, 20068231, 20166139, 9721757]; Camk2a [KEA, PhosphoSite, SIGNOR; PMID 12808093, 9721757, 15916534]; Camk2b [KEA; PMID 12808093, 9721757]; Csnk2a1 [PhosphoSite]; Pdk1 [HPRD, PhosphoSite, phosphoELM]
Binding partners, no direction known: Abcd4 [HPRD, SPIKE; PMID 16169070]; Ak9 [HPRD, SPIKE; PMID 16169070]; Fadd [DeathDomain, HPRD, SPIKE; PMID 10442631, 10493725, 22179576, 16189514]; L1cam [HPRD, SPIKE; PMID 16169070]; Luc7l2 [HPRD, SPIKE; PMID 16169070]; Pank4 [HPRD, SPIKE; PMID 16169070]; Pld1 [HINT, HPRD, Lit-BM-17; PMID 10926929, 24710276, 18541525]